Gemmobacter-aquarius (paromita98/RECONSTRUCTION-OF-GENOME-SCALE-METABOLIC-MODEL): L-proline biosynthesis IV
Organism: Paragemmobacter aquarius
4 reactions and 1 gene.

reaction | equation | compartment | EC | gene rule | PMID
L-proline:NAD+ 2-oxidoreductase | 2 H+ + NADH + 1-Pyrroline-2-carboxylate → NAD + L-Proline | cytosol | 1.5.1.49, 1.5.1.1 | NZ_CP028919_1_230575_229589 | -
L-proline:NADP+ 2-oxidoreductase | 2 H+ + NADPH + 1-Pyrroline-2-carboxylate → NADP + L-Proline | cytosol | 1.5.1.49, 1.5.1.1 | NZ_CP028919_1_230575_229589 | -
L-Pipecolate:NAD+ 2-oxidoreductase | NAD + L-Pipecolate → 2 H+ + NADH + delta1-Piperideine-2-carboxylate | cytosol | 1.5.1.49, 1.5.1.1 | NZ_CP028919_1_230575_229589 | -
L-Pipecolate:NADP+ 2-oxidoreductase | NADP + L-Pipecolate → 2 H+ + NADPH + delta1-Piperideine-2-carboxylate | cytosol | 1.5.1.49, 1.5.1.1 | NZ_CP028919_1_230575_229589 | -